Organism: Zophobihabitans entericus IPMB12, genome GCF_011745665.1 (Gammaproteobacteria); 6 of 15 orthologous groups of one pathway present.

- NuoK, NADH:ubiquinone oxidoreductase subunit 11 or 4L (chain K) (COG0713; EC 7.1.1.2): IPMB12_RS00955 (WP_166914055.1, 100 aa)
  a ubiquinone + NADH + 5 H(+)(in) = a ubiquinol + NAD(+) + 4 H(+)(out)
- NuoJ, NADH:ubiquinone oxidoreductase subunit 6 (chain J) (COG0839; EC 7.1.1.2): IPMB12_RS00960 (WP_166914057.1, 189 aa)
  a ubiquinone + NADH + 5 H(+)(in) = a ubiquinol + NAD(+) + 4 H(+)(out)
- NuoN, NADH:ubiquinone oxidoreductase subunit 2 (chain N) (COG1007; EC 7.1.1.2): IPMB12_RS00940 (WP_166914049.1, 621 aa)
  a ubiquinone + NADH + 5 H(+)(in) = a ubiquinol + NAD(+) + 4 H(+)(out)
- NuoM, NADH:ubiquinone oxidoreductase subunit 4 (chain M) (COG1008; EC 7.1.1.2): IPMB12_RS00945 (WP_166914051.1, 540 aa)
  a ubiquinone + NADH + 5 H(+)(in) = a ubiquinol + NAD(+) + 4 H(+)(out)
- NuoL, Membrane H+-translocase/NADH:ubiquinone oxidoreductase subunit 5 (chain L)/Multisubunit Na+/H+ antiporter, MnhA subunit (COG1009; EC 7.1.1.2): IPMB12_RS00950 (WP_166914053.1, 614 aa)
  a ubiquinone + NADH + 5 H(+)(in) = a ubiquinol + NAD(+) + 4 H(+)(out)
- NuoI, Formate hydrogenlyase subunit 6/NADH:ubiquinone oxidoreductase 23 kD subunit (chain I) (COG1143; EC 7.1.1.2): IPMB12_RS10005 (WP_166917284.1, 1180 aa), IPMB12_RS11245 (WP_166917508.1, 85 aa)
  a ubiquinone + NADH + 5 H(+)(in) = a ubiquinol + NAD(+) + 4 H(+)(out)
Not found in this genome: NuoB (COG0377), NuoD (COG0649), NuoA (COG0838), NuoC (COG0852), NuoH (COG1005), NuoG (COG1034), NuoF (COG1894), NuoE (COG1905), NDUFA12 (COG3761)

Pathway or system: NADH dehydrogenase.
